Organism: Rattus norvegicus (translated from human by orthology)
Evidence: text mining, prediction, high-throughput screens or automatic expansion of pathway diagrams; not curated as such by hand

Text-mined or predicted regulation:
1. Ptk2 acts on [this gene product] [REACH, Sparser; PMID 22264731, 24446483, 25475728, 26556953, 27703663, 30514769]
2. A0A8I5Y5L2 acts on [this gene product] [REACH; PMID 19644057, 21073340, 23345459, 28119542]
3. Ptk2b (Protein-tyrosine kinase 2-beta) acts on [this gene product] [REACH, Sparser; PMID 19644057, 19783480, 28119542, 28602626]
4. A0A8I5ZWQ0 acts on [this gene product] [REACH; PMID 26556953, 28119542]
5. Angpt2 (Angiopoietin-2) acts on [this gene product] [REACH, Sparser; PMID 21858121, 27506620]
6. Kng1 acts on [this gene product] [REACH; PMID 26556953, 28119542]
7. A0A8I6A2T9 acts on [this gene product] [Reactome, Sparser; PMID 24583284]
8. A0A8I6A5V4 acts on [this gene product] [Sparser; PMID 20375003]
9. A0A8I6GK94 acts on [this gene product] [REACH, Sparser; PMID 24583284]
10. A6HND0 acts on [this gene product] [Sparser; PMID 25377089]
11. Acvr1 (Activin receptor type-1) acts on [this gene product] [RLIMS-P; PMID 26598555]
12. Bmp6 (Bone morphogenetic protein 6) acts on [this gene product] [REACH, Sparser; PMID 26598555]
13. Eps8 (Epidermal growth factor receptor kinase substrate 8) acts on [this gene product] [REACH; PMID 26668327]
14. Flna acts on [this gene product] [REACH; PMID 21660952]
15. Grm5 (Metabotropic glutamate receptor 5) acts on [this gene product] [REACH; PMID 22285407]
16. Il2rg acts on [this gene product] [REACH, Sparser; PMID 32352989]
17. Parp1 (Poly [ADP-ribose] polymerase 1) acts on [this gene product] [REACH; PMID 33333852]
18. Prkaa1 (5'-AMP-activated protein kinase catalytic subunit alpha-1) acts on [this gene product] [REACH; PMID 23306156]
19. Prkaa2 acts on [this gene product] [REACH; PMID 23306156]
20. Rab26 (Ras-related protein Rab-26) acts on [this gene product] [REACH; PMID 29965781]
21. Renbp (N-acylglucosamine 2-epimerase) acts on [this gene product] [Sparser; PMID 26381822]
22. Rras (Ras-related protein R-Ras) acts on [this gene product] [REACH; PMID 21660952]
23. Tnf (Tumor necrosis factor) acts on [this gene product] [Sparser; PMID 25446122]
24. Vcam1 (Vascular cell adhesion protein 1) acts on [this gene product] [REACH; PMID 34595377]
25. Signalling regulators without a cited paper, each acts on [this gene product]: Pak2, Pak3 [Reactome]
26. Epas1 induces transcription of [this gene product] [ExTRI; PMID 17563748, 23645533]
27. A0A8I6AMA1 induces transcription of [this gene product] [IntAct, DoRothEA confidence D; PMID 27728805]
28. A6HC66 induces transcription of [this gene product] [ExTRI; PMID 23645533]
29. A6JER1 induces transcription of [this gene product] [ExTRI; PMID 23645533]
30. A6K0R2 induces transcription of [this gene product] [ExTRI, GEREDB; PMID 15928198]
31. Egr1 induces transcription of [this gene product] [ExTRI, GEREDB, PAZAR, DoRothEA confidence D; PMID 18988806]
32. Id2 (DNA-binding protein inhibitor ID-2) induces transcription of [this gene product] [GEREDB; PMID 19043732]
33. Lmo2 induces transcription of [this gene product] [ExTRI; PMID 17242194]
34. Sox9 (Transcription factor SOX-9) induces transcription of [this gene product] [GEREDB; PMID 18628953]
35. Sp1 (Transcription factor Sp1) induces transcription of [this gene product] [ExTRI; PMID 21464949]
36. Sp3 induces transcription of [this gene product] [ExTRI, RegNetwork, TRED, DoRothEA confidence D; PMID 21464949]
37. Tal1 induces transcription of [this gene product] [ExTRI; PMID 17242194]
38. Tcf3 induces transcription of [this gene product] [ExTRI; PMID 17242194]
39. Wt1 induces transcription of [this gene product] [ExTRI; PMID 20811903]
40. Transcription factors without a cited paper, each regulates transcription of [this gene product]: A0A8I5ZMQ8 [ENCODE-distal, PAZAR, DoRothEA confidence D]; A6IHU9, E2f4, Fos, Hnf4a, Mitf, Prdm14, Tfap2c [PAZAR, DoRothEA confidence D]; Clock, Esrra [ReMap, DoRothEA confidence D]; Foxa1 [HOCOMOCO, JASPAR, PAZAR, DoRothEA confidence C]; Gata2, Gata3 [ARACNe-GTEx, PAZAR, DoRothEA confidence D]; Rad21 [ENCODE-distal]

Target: A0A0G2K0I6
Identifier: A0A0G2K0I6